EMBL GEMs Desulfospira joergensenii DSM 10085: Murein Biosynthesis
Organism: Desulfospira joergensenii DSM 10085
12 reactions and 10 genes.
The model file names no subsystems; reactions are grouped by the subsystem or pathway that their identifiers have in BiGG, VMH, KEGG or MetaCyc, so a group may be only a fragment of its pathway.

1. N-Acetylneuraminate pyruvate-lyase (ACNPLYS), EC 2.5.1.56
   N-Acetyl-D-mannosamine + H2O + Phosphoenolpyruvate -> N-Acetylneuraminate + Phosphate  (cytosol)
   Genes: WP_022664659.1 or WP_022668251.1

2. Murein D,D-carboxypeptidase (murein5p3p) (periplasm) (MDDCP5pp), EC 3.4.16.4
   H2O + Two linked disacharide pentapeptide and tripeptide murein units (uncrosslinked, middle of chain) -> D-Alanine + Two linked disacharide tetrapeptide and tripeptide murein units (uncrosslinked, middle of chain)  (periplasm)
   Genes: WP_022668239.1

3. Murein polymerizing transglycosylase (MPTG)
   2 Undecaprenyl-diphospho-N-acetylmuramoyl-(N-acetylglucosamine)-L-ala-D-glu-meso-2,6-diaminopimeloyl-D-ala-D-ala [cytosol] -> 2 H+ [cytosol] + 2 Undecaprenyl diphosphate [cytosol] + Two linked disacharide pentapeptide murein units (uncrosslinked, middle of chain) [periplasm]
   Genes: WP_022664410.1 or WP_022664627.1 or WP_022664796.1 or WP_022664946.1

4. Murein crosslinking transpeptidase 1A:(A2pm->D-ala) (periplasm) (MCTP1App)
   Two linked disacharide pentapeptide murein units (uncrosslinked, middle of chain) -> D-Alanine + Two disacharide linked murein units, pentapeptide crosslinked tetrapeptide (A2pm->D-ala) (middle of chain)  (periplasm)
   Genes: WP_022663569.1 or WP_022664946.1 or WP_084681270.1

5. Murein D,D-carboxypeptidase (murein5px4p) (periplasm) (MDDCP1pp), EC 3.4.16.4
   H2O + Two disacharide linked murein units, pentapeptide crosslinked tetrapeptide (A2pm->D-ala) (middle of chain) -> D-Alanine + Two disacharide linked murein units, tetrapeptide corsslinked tetrapeptide (A2pm->D-ala) (middle of chain)  (periplasm)
   Genes: WP_022668239.1

6. Murein crosslinking transpeptidase 1B:(A2pm->A2pm) (periplasm) (MCTP1Bpp)
   Two linked disacharide pentapeptide murein units (uncrosslinked, middle of chain) -> D-Alanyl-D-alanine + Two disacharide linked murein units, pentapeptide corsslinked tripeptide (A2pm->A2pm) (middle of chain)  (periplasm)
   Genes: WP_022663569.1 or WP_022664946.1 or WP_084681270.1

7. Murein L,D-carboxypeptidase (murein5px3p) (periplasm) (MLDCP3App), EC 3.4.17.13
   H2O + Two disacharide linked murein units, pentapeptide corsslinked tripeptide (A2pm->A2pm) (middle of chain) -> D-Alanyl-D-alanine + Two disacharide linked murein units, tripeptide crosslinked tripeptide (A2pm->A2pm) (middle of chain)  (periplasm)

8. Murein D,D-carboxypeptidase (murein5p5p) (periplasm) (MDDCP3pp), EC 3.4.16.4
   H2O + Two linked disacharide pentapeptide murein units (uncrosslinked, middle of chain) -> D-Alanine + Two linked disacharide pentapeptide and tetrapeptide murein units (uncrosslinked, middle of chain)  (periplasm)
   Genes: WP_022668239.1

9. Murein D,D-carboxypeptidase (murein5p4p) (periplasm) (MDDCP4pp), EC 3.4.16.4
   H2O + Two linked disacharide pentapeptide and tetrapeptide murein units (uncrosslinked, middle of chain) -> D-Alanine + Two linked disacharide tetrapeptide murein units (uncrosslinked, middle of chain)  (periplasm)
   Genes: WP_022668239.1

10. Murein polymerizing transglycosylase 2 (three linked units) (MPTG2)
   Undecaprenyl-diphospho-N-acetylmuramoyl-(N-acetylglucosamine)-L-ala-D-glu-meso-2,6-diaminopimeloyl-D-ala-D-ala [cytosol] + Two linked disacharide pentapeptide murein units (uncrosslinked, middle of chain) [periplasm] -> H+ [cytosol] + Undecaprenyl diphosphate [cytosol] + Three linked disacharide pentapeptide murein units (uncrosslinked, middle of chain) [periplasm]
   Genes: WP_022664946.1 or WP_084681090.1

11. Murein crosslinking transpeptidase 1A:(A2pm->D-ala) (periplasm) (MCTP2App)
   Three linked disacharide pentapeptide murein units (uncrosslinked, middle of chain) -> 2 D-Alanine + Three disacharide linked murein units (pentapeptide crosslinked tetrapeptide (A2pm->D-ala) tetrapeptide corsslinked tetrapeptide (A2pm->D-ala)) (middle of chain)  (periplasm)
   Genes: WP_022663569.1 or WP_022664946.1 or WP_084681270.1

12. Murein D,D-carboxypeptidase (murein5px4px4p) (periplasm) (MDDCP2pp), EC 3.4.16.4
   H2O + Three disacharide linked murein units (pentapeptide crosslinked tetrapeptide (A2pm->D-ala) tetrapeptide corsslinked tetrapeptide (A2pm->D-ala)) (middle of chain) -> D-Alanine + Three disacharide linked murein units (tetrapeptide crosslinked tetrapeptide (A2pm->D-ala) & tetrapeptide corsslinked tetrapeptide (A2pm->D-ala)) (middle of chain)  (periplasm)
   Genes: WP_022668239.1

Genes: WP_022664659.1, WP_022668251.1, WP_022663569.1, WP_022664946.1, WP_084681270.1, WP_022668239.1, WP_022664410.1, WP_022664627.1, WP_022664796.1, WP_084681090.1